Organism: Mycobacterium bourgelatii. Proteins placed by automatic annotation (unreviewed entries).

Sub-pathway: carbamoyl phosphate from L-arginine
Step 1 of 2: arginine deiminase (EC 3.5.3.6). Genes: arcA (MBOU_46050, A0A7I9YVJ1)
  L-arginine + H2O = L-citrulline + NH4(+) [RHEA:19597]

Pathway: L-arginine degradation via ADI pathway (amino-acid degradation) in Mycobacterium bourgelatii.
